Organism: Deinococcus aerius. Proteins placed by automatic annotation (unreviewed entries).

Sub-pathway: dimethylallyl diphosphate from (2E)-4-hydroxy-3-methylbutenyl diphosphate
Step 1 of 1: 4-hydroxy-3-methylbut-2-enyl diphosphate reductase (EC 1.17.7.4). Genes: ispH (DAERI_030216, A0A2I9D457)
  isopentenyl diphosphate + 2 oxidized [2Fe-2S]-[ferredoxin] + H2O = (2E)-4-hydroxy-3-methylbut-2-enyl diphosphate + 2 reduced [2Fe-2S]-[ferredoxin] + 2 H(+) [RHEA:24488]
  dimethylallyl diphosphate + 2 oxidized [2Fe-2S]-[ferredoxin] + H2O = (2E)-4-hydroxy-3-methylbut-2-enyl diphosphate + 2 reduced [2Fe-2S]-[ferredoxin] + 2 H(+) [RHEA:24825]

Pathway: dimethylallyl diphosphate biosynthesis (isoprenoid biosynthesis) in Deinococcus aerius.
